Organism: Mesoflavibacter profundi YC1039, genome GCF_014764305.1 (Bacteroidota); 8 of 11 orthologous groups of one pathway present.

- Cdd, Cytidine deaminase (COG0295; EC 3.5.4.5): IFB02_RS01990 (WP_106688198.1, 160 aa)
  (1) cytidine + H2O + H(+) = uridine + NH4(+). (2) 2'-deoxycytidine + H2O + H(+) = 2'-deoxyuridine + NH4(+)
- Upp, Uracil phosphoribosyltransferase (COG0035; EC 2.4.2.9): IFB02_RS05360 (WP_106688033.1, 219 aa)
  UMP + diphosphate = 5-phospho-alpha-D-ribose 1-diphosphate + uracil
- PyrR, Uracil phosphoribosyltransferase (COG2065; EC 2.4.2.9): IFB02_RS10410 (WP_106687307.1, 167 aa), IFB02_RS11915 (WP_106688565.1, 179 aa)
  UMP + diphosphate = 5-phospho-alpha-D-ribose 1-diphosphate + uracil
- Udk, Uridine kinase (COG0572; EC 2.7.1.48): IFB02_RS01030 (WP_106689159.1, 201 aa)
  (1) uridine + ATP = UMP + ADP + H(+). (2) cytidine + ATP = CMP + ADP + H(+)
- NrdB, Ribonucleotide reductase beta subunit (COG0208; EC 1.17.4.1): IFB02_RS11605 (WP_106688510.1, 424 aa)
  a 2'-deoxyribonucleoside 5'-diphosphate + [thioredoxin]-disulfide + H2O = a ribonucleoside 5'-diphosphate + [thioredoxin]-dithiol
- NrdA, Ribonucleotide reductase alpha subunit (COG0209; EC 1.17.4.1): IFB02_RS11610 (WP_191072783.1, 591 aa)
  a 2'-deoxyribonucleoside 5'-diphosphate + [thioredoxin]-disulfide + H2O = a ribonucleoside 5'-diphosphate + [thioredoxin]-dithiol
- Tdk, Thymidine kinase (COG1435; EC 2.7.1.21): IFB02_RS05950 (WP_106688141.1, 212 aa)
  thymidine + ATP = dTMP + ADP + H(+)
- Udp, Uridine phosphorylase (COG2820; EC 2.4.2.3): IFB02_RS12430 (WP_191072820.1, 289 aa)
  uridine + phosphate = alpha-D-ribose 1-phosphate + uracil
Not found in this genome: SsnA (COG0402), DeoA (COG0213), URH1 (COG1957)

Pathway or system: Pyrimidine salvage.
